# Cellular respiration > oxidative phosphorylation > ATP synthase complex > peripheral MF1 subcomplex > subunit gamma

Organism: Quercus lobata
Source: MapMan bin assignment (PLAZA 5.0)

Genes assigned to this bin (3):
- LOC115963942 (ATP synthase subunit gamma, mitochondrial-like)
- QL10p019470
- QL10p019482

Identifier: 2.4.6.2.3
Parent bin: Cellular respiration > oxidative phosphorylation > ATP synthase complex > peripheral MF1 subcomplex
